MapMan bin: Vesicle trafficking > post-Golgi trafficking > vesicle tethering > TRAPP-II complex-specific components
Species: Selaginella moellendorffii
Database: MapMan bin assignment (PLAZA 5.0)
Identifier: 22.3.4.6
Parent bin: Vesicle trafficking > post-Golgi trafficking > vesicle tethering
Child terms with annotated genes: Vesicle trafficking > post-Golgi trafficking > vesicle tethering > TRAPP-II complex-specific components > component TRS120/VAN4 (3); Vesicle trafficking > post-Golgi trafficking > vesicle tethering > TRAPP-II complex-specific components > component TRS130/CLUB (1); Vesicle trafficking > post-Golgi trafficking > vesicle tethering > TRAPP-II complex-specific components > component TRAPPC2L (1); Vesicle trafficking > post-Golgi trafficking > vesicle tethering > TRAPP-II complex-specific components > component TRAPPC13 (2); Vesicle trafficking > post-Golgi trafficking > vesicle tethering > TRAPP-II complex-specific components > plant-specific component TRIPP (1)

Vesicle trafficking > post-Golgi trafficking > vesicle tethering > TRAPP-II complex-specific components > component TRS120/VAN4 (3):
SMO199G0047, SMO364G0672, SMO361G0208

Vesicle trafficking > post-Golgi trafficking > vesicle tethering > TRAPP-II complex-specific components > component TRS130/CLUB (1):
SMO115G0239

Vesicle trafficking > post-Golgi trafficking > vesicle tethering > TRAPP-II complex-specific components > component TRAPPC2L (1):
- SMO228G0084

Vesicle trafficking > post-Golgi trafficking > vesicle tethering > TRAPP-II complex-specific components > component TRAPPC13 (2):
- SMO364G0067
- SMO364G0571

Vesicle trafficking > post-Golgi trafficking > vesicle tethering > TRAPP-II complex-specific components > plant-specific component TRIPP (1):
- SMO119G0368
